Clostridium_fungisolvens_TW1 (FreilichLab/Supplementary_methanogenesis): genome-scale metabolic model of Clostridium fungisolvens
File Clostridium_fungisolvens_TW1.xml in the GitHub repository FreilichLab/Supplementary_methanogenesis.

The model has 1364 reactions, 1360 metabolites and 700 genes. Metabolites by compartment: cytosol_0 1265, extracellular_0 95.
The model file names no subsystems; reactions are grouped by the subsystem or pathway that their identifiers have in BiGG, VMH, KEGG or MetaCyc, so a group may be only a fragment of its pathway.

Subsystems (reactions, genes):
- Reactions with no subsystem: 367, 179
- Transport: 100, 102
- Exchange and demand reactions: 98, 0
- Purine metabolism: 62, 55
- Pyrimidine metabolism: 49, 37
- Porphyrin and chlorophyll metabolism: 27, 17
- Glycine, serine and threonine metabolism: 24, 38
- Glycolysis / Gluconeogenesis: 23, 53
- Phenylalanine, tyrosine and tryptophan biosynthesis: 21, 19
- Arginine and proline metabolism: 21, 21
- Cysteine and methionine metabolism: 20, 25
- Amino sugar and nucleotide sugar metabolism: 20, 22
- Pentose and glucuronate interconversions: 17, 22
- Nicotinate and nicotinamide metabolism: 17, 17
- Alanine, aspartate and glutamate metabolism: 17, 27
- Galactose metabolism: 16, 20
- Terpenoid backbone biosynthesis: 16, 18
- Starch and sucrose metabolism: 16, 37
- Histidine metabolism: 15, 16
- Xylene degradation: 14, 1
- Ethylbenzene degradation: 14, 1
- Folate biosynthesis: 13, 10
- Pentose phosphate pathway: 12, 28
- One carbon pool by folate: 12, 8
- Pantothenate and CoA biosynthesis: 11, 10
- Fatty acid biosynthesis: 11, 7
- Glyoxylate and dicarboxylate metabolism: 11, 16
- Fructose and mannose metabolism: 10, 12
- Glycerophospholipid metabolism: 10, 9
- Pyruvate metabolism: 10, 18
- Riboflavin metabolism: 9, 7
- Propanoate metabolism: 9, 12
- Toluene degradation: 9, 0
- Lysine biosynthesis: 9, 6
- Naphthalene degradation: 8, 6
- Vitamin B6 metabolism: 8, 6
- Thiamine metabolism: 8, 9
- Streptomycin biosynthesis: 7, 13
- Peptidoglycan biosynthesis: 7, 7
- Benzoate degradation: 7, 5
- Ubiquinone and other terpenoid-quinone biosynthesis: 7, 7
- Valine, leucine and isoleucine biosynthesis: 7, 7
- beta-Alanine metabolism: 6, 6
- Primary bile acid biosynthesis: 6, 10
- Anthocyanin biosynthesis: 6, 1
- Phenylalanine metabolism: 6, 5
- superpathway of chorismate metabolism: 5, 3
- Methane metabolism: 4, 7
- Retinol metabolism: 4, 4
- Lysine degradation: 4, 3
- Taurine and hypotaurine metabolism: 4, 6
- Glutathione metabolism: 4, 14
- Atrazine degradation: 4, 5
- Citrate cycle (TCA cycle): 4, 4
- Chlorocyclohexane and chlorobenzene degradation: 4, 0
- D-Glutamine and D-glutamate metabolism: 4, 3
- Phenylpropanoid biosynthesis: 4, 1
- D-Alanine metabolism: 3, 3
- Ascorbate and aldarate metabolism: 3, 4
- Glycerolipid metabolism: 3, 5
- Chloroalkane and chloroalkene degradation: 3, 4
- Sphingolipid metabolism: 3, 21
- Butanoate metabolism: 3, 7
- Polycyclic aromatic hydrocarbon degradation: 3, 3
- Drug metabolism - other enzymes: 3, 3
- Drug metabolism - cytochrome P450: 3, 3
- Valine, leucine and isoleucine degradation: 3, 1
- Limonene and pinene degradation: 3, 3
- Carbon fixation in photosynthetic organisms: 3, 8
- Geraniol degradation: 3, 2
- Nitrogen metabolism: 2, 4
- Tropane, piperidine and pyridine alkaloid biosynthesis: 2, 2
- Biosynthesis of siderophore group nonribosomal peptides: 2, 2
- Fatty Acid Degradation: 2, 5
- Carotenoid biosynthesis: 2, 1
- Zeatin biosynthesis: 2, 1
- Arachidonic acid metabolism: 2, 3
- Cyanoamino acid metabolism: 2, 3
- Inositol phosphate metabolism: 2, 3
- long-chain fatty acid activation: 2, 1
- Sulfur metabolism: 2, 2
- Glycosphingolipid biosynthesis - ganglio series: 2, 8
- Ether lipid metabolism: 2, 2
- Tyrosine metabolism: 2, 4
- Steroid biosynthesis: 2, 1
- Tryptophan metabolism: 2, 2
- adenosylcobalamin biosynthesis II (aerobic): 2, 1
- Selenocompound metabolism: 2, 2
- Aminobenzoate degradation: 2, 2
- sophoraflavanone G biosynthesis: 2, 2
- S-adenosyl-L-methionine cycle I: 1, 1
- Lipopolysaccharide biosynthesis: 1, 2
- sedoheptulose bisphosphate bypass: 1, 3
- Polyketide sugar unit biosynthesis: 1, 1
- L-isoleucine degradation I: 1, 0
- L-lysine biosynthesis I: 1, 0
- superpathway of purines degradation in plants: 1, 1
- Penicillin and cephalosporin biosynthesis: 1, 1
- ophiobolin F biosynthesis: 1, 3
- Fatty acid elongation: 1, 2
- superpathway of methylglyoxal degradation: 1, 2
- (aminomethyl)phosphonate degradation: 1, 3
- succinoglycan biosynthesis: 1, 3
- pyruvate fermentation to opines: 1, 1
- Monoterpenoid biosynthesis: 1, 1
- poly(ribitol phosphate) wall teichoic acid biosynthesis I (B. subtilis): 1, 2
- ATP biosynthesis: 1, 5
- 2'-deoxymugineic acid phytosiderophore biosynthesis: 1, 1
- pyruvate fermentation to ethanol II: 1, 1
- DDT degradation: 1, 1
- lactose degradation II: 1, 7
- methylglyoxal degradation VI: 1, 1
- galactitol degradation: 1, 2
- L-leucine degradation I: 1, 0
- 2-deoxy-D-glucose 6-phosphate degradation: 1, 1
- Indole alkaloid biosynthesis: 1, 1
- aerobic respiration I (cytochrome c): 1, 1
- C5-Branched dibasic acid metabolism: 1, 1
- superpathway of branched chain amino acid biosynthesis: 1, 0
- superpathway of phospholipid biosynthesis II (plants): 1, 1
- Metabolism of xenobiotics by cytochrome P450: 1, 3
- acetyl-CoA fermentation to butanoate II: 1, 1
- fructan biosynthesis: 1, 1
- Phosphonate and phosphinate metabolism: 1, 1
- dibenzothiophene desulfurization: 1, 2
- homospermidine biosynthesis: 1, 1
- superpathway of pentose and pentitol degradation: 1, 3
- vicianin bioactivation: 1, 2
- enterobacterial common antigen biosynthesis: 1, 0
- Caprolactam degradation: 1, 1
- citrate lyase activation: 1, 1
- Sesquiterpenoid and triterpenoid biosynthesis: 1, 1
- Dioxin degradation: 1, 1
- rubber biosynthesis: 1, 3
- L-lysine biosynthesis V: 1, 2
- Clavulanic acid biosynthesis: 1, 2
- superoxide radicals degradation: 1, 3

Biomass reaction GramPositiveBiomass auto biomass: 0.00793966 Zn2+ [cytosol_0] + 0.00793966 S-Adenosyl-L-methionine [cytosol_0] + 0.00793966 Putrescine [cytosol_0] + 0.0544956 L-Tryptophan [cytosol_0] + 0.00793966 Spermidine [cytosol_0] + 0.00180606 Stearoyllipoteichoic acid (n=24), linked, N-acetyl-D-glucosamine [cytosol_0] + 0.00180606 glycerol teichoic acid (n=45), linked, glucose substituted [cytosol_0] + 0.00180606 Anteisoheptadecanoyllipoteichoic acid (n=24), linked, unsubstituted [cytosol_0] + 0.00793966 Mg [cytosol_0] + 0.00180606 Isoheptadecanoyllipoteichoic acid (n=24), linked, unsubstituted [cytosol_0] + 41.257 H+ [cytosol_0] + 0.0134367 dGTP [cytosol_0] + 0.193398 L-Arginine [cytosol_0] + 0.00793966 FAD [cytosol_0] + 0.00180606 Stearoyllipoteichoic acid (n=24), linked, unsubstituted [cytosol_0] + 0.00793966 5-Methyltetrahydrofolate [cytosol_0] + 0.00793966 Sulfate [cytosol_0] + 0.00180606 Isoheptadecanoyllipoteichoic acid (n=24), linked, N-acetyl-D-glucosamine [cytosol_0] + 0.00793966 Tetrahydrofolate [cytosol_0] + 0.409331 Glycine [cytosol_0] + 0.00793966 Ubiquinone-8 [cytosol_0] + 0.00858713 Dianteisoheptadecanoylphosphatidylethanolamine [cytosol_0] + 0.307716 L-Valine [cytosol_0] + 0.056954 L-Cysteine [cytosol_0] + 0.148326 L-Asparagine [cytosol_0] + 0.00793966 Cu2+ [cytosol_0] + 0.113498 L-Methionine [cytosol_0] + 0.0134367 dATP [cytosol_0] + 0.00858713 Diisoheptadecanoylphosphatidylethanolamine [cytosol_0] + 0.00180606 Stearoyllipoteichoic acid (n=24), linked, glucose substituted [cytosol_0] + 0.00180606 Isoheptadecanoyllipoteichoic acid (n=24), linked, D-alanine substituted [cytosol_0] + 0.00793966 K+ [cytosol_0] + 0.0134367 dCTP [cytosol_0] + 0.00793966 TPP [cytosol_0] + 0.00858713 Anteisoheptadecanoylcardiolipin (B. subtilis) [cytosol_0] + 0.00180606 Stearoyllipoteichoic acid (n=24), linked, D-alanine substituted [cytosol_0] + 41.2914 ATP [cytosol_0] + 0.00793966 Menaquinone 8 [cytosol_0] + 0.00793966 ACP [cytosol_0] + 0.00858713 Stearoylcardiolipin (B. subtilis) [cytosol_0] + 0.00180606 Bactoprenyl diphosphate [cytosol_0] + 0.00180606 Anteisoheptadecanoyllipoteichoic acid (n=24), linked, N-acetyl-D-glucosamine [cytosol_0] + 0.176189 L-Phenylalanine [cytosol_0] + 0.186842 L-Threonine [cytosol_0] + 0.00180606 Peptidoglycan polymer (n subunits) [cytosol_0] + CO2 [cytosol_0] + 0.00793966 Calomide [cytosol_0] + 0.00793966 Cl- [cytosol_0] + 0.00793966 GSH [cytosol_0] + 0.00180606 glycerol teichoic acid (n=45), linked, D-ala substituted [cytosol_0] + 0.261005 L-Glutamate [cytosol_0] + 0.270429 L-Isoleucine [cytosol_0] + 0.00793966 Riboflavin [cytosol_0] + 0.00793966 Mn2+ [cytosol_0] + 0.00858713 Dianteisoheptadecanoylphosphatidylglycerol [cytosol_0] + 0.00180606 Anteisoheptadecanoyllipoteichoic acid (n=24), linked, glucose substituted [cytosol_0] + 0.00793966 Fe2+ [cytosol_0] + 0.148326 L-Aspartate [cytosol_0] + 0.34746 L-Leucine [cytosol_0] + 0.00858713 Diisoheptadecanoylphosphatidylglycerol [cytosol_0] + 0.00793966 NADP [cytosol_0] + 0.00793966 10-Formyltetrahydrofolate [cytosol_0] + 0.00793966 fe3 [cytosol_0] + 0.00858713 Phosphatidylglycerol dioctadecanoyl [cytosol_0] + 0.161028 L-Proline [cytosol_0] + 0.00793966 Siroheme [cytosol_0] + 0.00793966 Pyridoxal phosphate [cytosol_0] + 0.00858713 Isoheptadecanoylcardiolipin (B. subtilis) [cytosol_0] + 0.267561 L-Alanine [cytosol_0] + 0.261005 L-Glutamine [cytosol_0] + 0.00793966 2-Demethylmenaquinone 8 [cytosol_0] + 0.00793966 CoA [cytosol_0] + 0.00180606 glycerol teichoic acid (n=45), linked, unsubstituted [cytosol_0] + 0.00793966 NAD [cytosol_0] + 0.0261242 CTP [cytosol_0] + 0.00180606 tcam [cytosol_0] + 0.00858713 phosphatidylethanolamine dioctadecanoyl [cytosol_0] + 0.00180606 Anteisoheptadecanoyllipoteichoic acid (n=24), linked, D-alanine substituted [cytosol_0] + 0.0819482 L-Histidine [cytosol_0] + 0.00793966 Ca2+ [cytosol_0] + 0.00180606 Isoheptadecanoyllipoteichoic acid (n=24), linked, glucose substituted [cytosol_0] + 0.00793966 Heme [cytosol_0] + 0.0282247 UTP [cytosol_0] + 0.323695 L-Lysine [cytosol_0] + 0.00793966 Co2+ [cytosol_0] + 0.0424026 GTP [cytosol_0] + 0.216753 L-Serine [cytosol_0] + 0.0134367 TTP [cytosol_0] + 0.11104 L-Tyrosine [cytosol_0] => CO2 [extracellular_0] + Biomass [cytosol_0] + 41.2491 Phosphate [cytosol_0] + 0.184893 PPi [cytosol_0] + 0.00793966 apo-ACP [cytosol_0] + 0.00722423 Peptidoglycan polymer (n-1 subunits) [cytosol_0] + 0.00793966 Cobinamide [cytosol_0] + 0.00793966 Dimethylbenzimidazole [cytosol_0] + 45.354 H2O [cytosol_0] + 41.257 ADP [cytosol_0]